# Lipid metabolism > lipid trafficking > endoplasmic reticulum-plastid lipid transfer > long-chain acyl-CoA synthetase (LACS9)

Organism: Eucalyptus grandis
Source: MapMan bin assignment (PLAZA 5.0)

Genes assigned to this bin (2):
- LOC104425207 (long chain acyl-CoA synthetase 8)
- LOC104450940 (long chain acyl-CoA synthetase 9, chloroplastic)

Identifier: 5.8.2.5
Parent bin: Lipid metabolism > lipid trafficking > endoplasmic reticulum-plastid lipid transfer
